# External stimuli response > salinity > gibberellin-abscisic acid signalling pathways crosstalk > transcription factor (DELLA)

Organism: Chenopodium quinoa
Source: MapMan bin assignment (MapMan store resource 546)

Genes assigned to this bin (4):
- aur62011055-ra
- aur62014191-ra
- aur62033433-ra
- aur62039523-ra

Identifier: 26.6.2.1
Parent bin: External stimuli response > salinity > gibberellin-abscisic acid signalling pathways crosstalk
